A KEGG organism pathway
Organism: Rossellomorea vietnamensis (Prokaryotes > Bacteria > Bacilli > Rossellomorea)
The steps and any description are KEGG's general ones. This genome's genes are matched to them by orthology.

Reactions:
L-Glutamate => L-Glutamyl 5-phosphate. ATP + L-Glutamate <=> ADP + L-Glutamyl 5-phosphate (R00239, EC 2.7.2.11). Catalysed by glutamate 5-kinase: proB (FHE72_12595).
L-Glutamyl 5-phosphate => L-Glutamate 5-semialdehyde. L-Glutamate 5-semialdehyde + Orthophosphate + NADP+ <=> L-Glutamyl 5-phosphate + NADPH + H+ (R03313, EC 1.2.1.41). Catalysed by glutamate-5-semialdehyde dehydrogenase: FHE72_12590.

Name of this pathway: Carbapenem biosynthesis - Rossellomorea vietnamensis
KEGG pathway bvq00332
Class: Metabolism > Biosynthesis of other secondary metabolites
